Benzoate degradation in unclassified Muribaculaceae (metagenomic species pangenome msp_0836)
Subsystem of Gut microbiome atlas model msp_0836, a genome-scale metabolic model of unclassified Muribaculaceae (metagenomic species pangenome msp_0836). It holds 3 reactions.
The model file names no subsystems; reactions are grouped by the subsystem or pathway that their identifiers have in BiGG, VMH, KEGG or MetaCyc, so a group may be only a fragment of its pathway.

1. 2-hydroxymuconic semi-aldehyde, EC 3.7.1.9
   H2O + 2-Hydroxymuconic semialdehyde -> Formate + H+ + Oxopent-4-enoate  (cytosol)

2. 4-Carboxymuconolactone carboxy-lyase, EC 4.1.1.44
   H+ + 4-Carboxymuconolactone <-> CO2 + 3-oxoadipate-enol-lactone  (cytosol)

3. 4-Carboxymethylbut-3-en-4-olide enol-lactonohydrolase, EC 3.1.1.24
   H2O + 3-oxoadipate-enol-lactone -> H+ + 3-Oxoadipate  (cytosol)